UMP biosynthesis via salvage pathway in Collimonas arenae

Class: Pyrimidine metabolism. Proteins placed by automatic annotation (unreviewed entries).

Sub-pathway: UMP from uracil
Step 1 of 1: uracil phosphoribosyltransferase (EC 2.4.2.9). Genes: upp (LT85_3245, A0A0A1FCC3), upp (CAter282_2926, A0A127QKQ1)
  UMP + diphosphate = 5-phospho-alpha-D-ribose 1-diphosphate + uracil [RHEA:13017]
